Siroheme biosynthesis in Burkholderia diffusa

Class: Porphyrin-containing compound metabolism. Proteins placed by automatic annotation (unreviewed entries).

Other members. Genes: BDI24065_01590 (A0A6P2J1Q1), BDI24065_02149 (A0A6P2JXY5), BDI24065_04712 (A0A6P2NSJ4)
